Lipoprotein biosynthesis (signal peptide cleavage) in Raineyella antarctica

Class: Protein modification. Proteins placed by automatic annotation (unreviewed entries).

Other members. Genes: lspA (GA0111570_101446, A0A1G6GDU3)
